A KEGG organism pathway
Organism: Nocardioides rotundus (Prokaryotes > Bacteria > Actinomycetota > Nocardioides)
The steps and any description are KEGG's general ones. This genome's genes are matched to them by orthology.
Only part of this genome's gene assignments is listed here.

Reaction sequence 1:
(1) Oxaloacetate => Phosphoenolpyruvate. GTP + Oxaloacetate <=> GDP + Phosphoenolpyruvate + CO2 (R00431, EC 4.1.1.32). Catalysed by phosphoenolpyruvate carboxykinase (GTP): K8W59_17880. Alternatively: ITP + Oxaloacetate <=> IDP + Phosphoenolpyruvate + CO2 (R00726, EC 4.1.1.32). Catalysed by phosphoenolpyruvate carboxykinase (GTP): K8W59_17880.
(2) Phosphoenolpyruvate <=> 2-Phospho-D-glycerate. 2-Phospho-D-glycerate <=> Phosphoenolpyruvate + H2O (R00658, EC 4.2.1.11). Catalysed by enolase 1/2/3: eno (K8W59_03545).
(3) 2-Phospho-D-glycerate <=> 3-Phospho-D-glycerate (R01518, EC 5.4.2.11). Catalysed by 2,3-bisphosphoglycerate-dependent phosphoglycerate mutase: K8W59_03640, K8W59_04135, K8W59_15260.
(4) 3-Phospho-D-glycerate <=> 3-Phospho-D-glyceroyl phosphate. ATP + 3-Phospho-D-glycerate <=> ADP + 3-Phospho-D-glyceroyl phosphate (R01512, EC 2.7.2.3). Catalysed by phosphoglycerate kinase: K8W59_09470.
(5) 3-Phospho-D-glyceroyl phosphate <=> D-Glyceraldehyde 3-phosphate. D-Glyceraldehyde 3-phosphate + Orthophosphate + NAD+ <=> 3-Phospho-D-glyceroyl phosphate + NADH + H+ (R01061, EC 1.2.1.12). Catalysed by glyceraldehyde 3-phosphate dehydrogenase (phosphorylating): gap (K8W59_09475).
(6) D-Glyceraldehyde 3-phosphate <=> Glycerone phosphate (R01015, EC 5.3.1.1). Catalysed by triosephosphate isomerase (TIM): tpiA (K8W59_09465).
(7) Glycerone phosphate + D-Glyceraldehyde 3-phosphate <=> D-Fructose 1,6-bisphosphate. D-Fructose 1,6-bisphosphate <=> Glycerone phosphate + D-Glyceraldehyde 3-phosphate (R01068, EC 4.1.2.13). Catalysed by fructose-bisphosphate aldolase, class II: K8W59_11570, fbaA (K8W59_15940).
(8) D-Fructose 1,6-bisphosphate => D-Fructose 6-phosphate. D-Fructose 1,6-bisphosphate + H2O <=> D-Fructose 6-phosphate + Orthophosphate (R00762, EC 3.1.3.11). Catalysed by fructose-1,6-bisphosphatase II: glpX (K8W59_03930).

Reaction sequence 2:
(1) Pyruvate + Thiamin diphosphate => 2-(alpha-Hydroxyethyl)thiamine diphosphate. Pyruvate + Thiamin diphosphate <=> 2-(alpha-Hydroxyethyl)thiamine diphosphate + CO2 (R00014, EC 1.2.4.1). Catalysed by pyruvate dehydrogenase E1 component: aceE (K8W59_06295).
(2) 2-(alpha-Hydroxyethyl)thiamine diphosphate + Enzyme N6-(lipoyl)lysine <=> [Dihydrolipoyllysine-residue acetyltransferase] S-acetyldihydrolipoyllysine + Thiamin diphosphate (R03270, EC 1.2.4.1). Catalysed by pyruvate dehydrogenase E1 component: aceE.
(3) [Dihydrolipoyllysine-residue acetyltransferase] S-acetyldihydrolipoyllysine <=> Acetyl-CoA + Enzyme N6-(dihydrolipoyl)lysine. Acetyl-CoA + Enzyme N6-(dihydrolipoyl)lysine <=> CoA + [Dihydrolipoyllysine-residue acetyltransferase] S-acetyldihydrolipoyllysine (R02569, EC 2.3.1.12). Catalysed by pyruvate dehydrogenase E2 component (dihydrolipoyllysine-residue acetyltransferase): sucB (K8W59_06915).
* Alternative to steps 1-3: Pyruvate => Acetyl-CoA. Pyruvate + CoA + NAD+ <=> Acetyl-CoA + CO2 + NADH + H+ (R00209, EC 1.2.1.104). Catalysed by pyruvate dehydrogenase E1 component: aceE; dihydrolipoyl dehydrogenase: lpdA (K8W59_06920), lpdA (K8W59_12475); pyruvate dehydrogenase E2 component (dihydrolipoyllysine-residue acetyltransferase): sucB. Alternatively: 2 Reduced ferredoxin + Acetyl-CoA + CO2 + 2 H+ <=> 2 Oxidized ferredoxin + Pyruvate + CoA (R01196, EC 1.2.7.11). Catalysed by 2-oxoglutarate/2-oxoacid ferredoxin oxidoreductase subunit alpha: K8W59_01780; 2-oxoglutarate/2-oxoacid ferredoxin oxidoreductase subunit beta: K8W59_01775.
(4) Enzyme N6-(dihydrolipoyl)lysine <=> Enzyme N6-(lipoyl)lysine. Enzyme N6-(dihydrolipoyl)lysine + NAD+ <=> Enzyme N6-(lipoyl)lysine + NADH + H+ (R07618, EC 1.8.1.4). Catalysed by dihydrolipoyl dehydrogenase: lpdA.

Reaction sequence 3 (genes listed for only part of it):
(1) alpha-D-Glucose => alpha-D-Glucose 6-phosphate. ATP + alpha-D-Glucose <=> ADP + alpha-D-Glucose 6-phosphate (R01786, EC 2.7.1.2). Catalysed by glucokinase: K8W59_05570, K8W59_05575, K8W59_11580. Alternatively: Polyphosphate + alpha-D-Glucose <=> Polyphosphate + alpha-D-Glucose 6-phosphate (R02189, EC 2.7.1.63). Catalysed by polyphosphate glucokinase: K8W59_00245.
(2) alpha-D-Glucose 6-phosphate <=> D-Fructose 6-phosphate (R13199, EC 5.3.1.9). Catalysed by glucose-6-phosphate isomerase: pgi (K8W59_09430).
(3) D-Fructose 6-phosphate => D-Fructose 1,6-bisphosphate. Reaction R00756 or R05805.
(4) D-Fructose 1,6-bisphosphate <=> Glycerone phosphate + D-Glyceraldehyde 3-phosphate. Reaction R01068 (K8W59_11570, fbaA), as in step 7 of reaction sequence 1.
(5) Glycerone phosphate <=> D-Glyceraldehyde 3-phosphate. Reaction R01015 (tpiA), as in step 6 of reaction sequence 1.
(6) D-Glyceraldehyde 3-phosphate <=> 3-Phospho-D-glyceroyl phosphate. Reaction R01061 (gap), as in step 5 of reaction sequence 1.
(7) 3-Phospho-D-glyceroyl phosphate <=> 3-Phospho-D-glycerate. Reaction R01512 (K8W59_09470), as in step 4 of reaction sequence 1.
(8) 3-Phospho-D-glycerate <=> 2-Phospho-D-glycerate. Reaction R01518 (K8W59_03640, K8W59_04135, K8W59_15260), as in step 3 of reaction sequence 1.
(9) 2-Phospho-D-glycerate <=> Phosphoenolpyruvate. Reaction R00658 (eno), as in step 2 of reaction sequence 1.
(10) Phosphoenolpyruvate => Pyruvate. ATP + Pyruvate <=> ADP + Phosphoenolpyruvate (R00200, EC 2.7.1.40). Catalysed by pyruvate kinase: pyk (K8W59_10580).

Further reactions:
* alpha-D-Glucose <=> beta-D-Glucose (R01602, EC 5.1.3.3). Catalysed by aldose 1-epimerase: K8W59_07790.
* beta-D-Glucose => beta-D-Glucose 6-phosphate. ATP + beta-D-Glucose <=> ADP + beta-D-Glucose 6-phosphate (R01600, EC 2.7.1.2). Catalysed by glucokinase: K8W59_05570, K8W59_05575, K8W59_11580.
* beta-D-Glucose => beta-D-Glucose 6-phosphate. Polyphosphate + beta-D-Glucose <=> Polyphosphate + beta-D-Glucose 6-phosphate (R02187, EC 2.7.1.63). Catalysed by polyphosphate glucokinase: K8W59_00245.
* alpha-D-Glucose 6-phosphate <=> beta-D-Glucose 6-phosphate (R02739, EC 5.3.1.9). Catalysed by glucose-6-phosphate isomerase: pgi.
* alpha-D-Glucose 6-phosphate <=> beta-D-Fructose 6-phosphate (R02740, EC 5.3.1.9). Catalysed by glucose-6-phosphate isomerase: pgi.
* D-Fructose 6-phosphate <=> D-Fructose 1,6-bisphosphate. Diphosphate + D-Fructose 6-phosphate <=> Orthophosphate + D-Fructose 1,6-bisphosphate (R00764, EC 2.7.1.90). Catalysed by diphosphate-dependent phosphofructokinase: K8W59_05630.
* Pyruvate <=> Phosphoenolpyruvate. ATP + Pyruvate + H2O <=> AMP + Phosphoenolpyruvate + Orthophosphate (R00199, EC 2.7.9.2). Catalysed by pyruvate, water dikinase: ppsA (K8W59_10005).
* Pyruvate <=> Phosphoenolpyruvate. ATP + Pyruvate + Orthophosphate <=> AMP + Phosphoenolpyruvate + Diphosphate (R00206, EC 2.7.9.1). Catalysed by pyruvate, orthophosphate dikinase: ppdK (K8W59_10955), K8W59_19870.
* Acetate => Acetyl-CoA. ATP + Acetate + CoA <=> AMP + Diphosphate + Acetyl-CoA (R00235, EC 6.2.1.1). Catalysed by acetyl-CoA synthetase: K8W59_07055, acs (K8W59_17245).
* D-Glucose 1-phosphate <=> alpha-D-Glucose 6-phosphate (R00959, EC 5.4.2.2). Catalysed by phosphoglucomutase: pgm (K8W59_01335).
* D-Glucose => alpha-D-Glucose 6-phosphate. Protein N(pi)-phospho-L-histidine + D-Glucose <=> Protein histidine + alpha-D-Glucose 6-phosphate (R02738, EC 2.7.1.199). Catalysed by sugar PTS system EIIA component: K8W59_01295.
* Salicin => Salicin 6-phosphate. Protein N(pi)-phospho-L-histidine + Salicin <=> Protein histidine + Salicin 6-phosphate (R04394, EC 2.7.1.-). Catalysed by sugar PTS system EIIA component: K8W59_01295.
* Salicin 6-phosphate => beta-D-Glucose 6-phosphate. Salicin 6-phosphate + H2O <=> Salicyl alcohol + beta-D-Glucose 6-phosphate (R05134, EC 3.2.1.86). Catalysed by 6-phospho-beta-glucosidase: K8W59_01030.
* Arbutin => Arbutin 6-phosphate. Protein N(pi)-phospho-L-histidine + Arbutin <=> Protein histidine + Arbutin 6-phosphate (R05132, EC 2.7.1.-). Catalysed by sugar PTS system EIIA component: K8W59_01295.
* Arbutin 6-phosphate => beta-D-Glucose 6-phosphate. Arbutin 6-phosphate + H2O <=> Hydroquinone + beta-D-Glucose 6-phosphate (R05133, EC 3.2.1.86). Catalysed by 6-phospho-beta-glucosidase: K8W59_01030.

This pathway is Glycolysis / Gluconeogenesis - Nocardioides rotundus.
KEGG pathway nro00010
Class: Metabolism > Carbohydrate metabolism

Modules complete in this genome:
* Glycolysis, core module involving three-carbon compounds (M00002)
* Gluconeogenesis, oxaloacetate => fructose-6P (M00003)
* Pyruvate oxidation, pyruvate => acetyl-CoA (M00307)
